N-acetylneuraminate degradation in Canicola haemoglobinophilus

Class: Amino-sugar metabolism. Proteins placed by automatic annotation (unreviewed entries).

Sub-pathway: D-fructose 6-phosphate from N-acetylneuraminate
Step 1 of 5: N-acetylneuraminate lyase (EC 4.1.3.3). Genes: nanA (NCTC1659_01316, A0A1V4AZD9)
  aceneuramate = aldehydo-N-acetyl-D-mannosamine + pyruvate [RHEA:23296]
Step 3 of 5: N-acylglucosamine-6-phosphate 2-epimerase (EC 5.1.3.9). Genes: nanE (NCTC1659_01320, A0A1V4AZE6)
  an N-acyl-D-glucosamine 6-phosphate = an N-acyl-D-mannosamine 6-phosphate [RHEA:23932]
Step 5 of 5: glucosamine-6-phosphate deaminase (EC 3.5.99.6). Genes: nagB (NCTC1659_01462, A0A1V4B1B9)
  alpha-D-glucosamine 6-phosphate + H2O = beta-D-fructose 6-phosphate + NH4(+) [RHEA:12172]
